Heme O biosynthesis in Acidithiobacillus marinus

Class: Porphyrin-containing compound metabolism. Proteins placed by automatic annotation (unreviewed entries).

Sub-pathway: heme O from protoheme
Step 1 of 1: heme o synthase (EC 2.5.1.141). Genes: ctaB (B1757_03700, A0A2I1DP02), ctaB (B1757_03190, A0A2I1DP43)
  heme b + (2E,6E)-farnesyl diphosphate + H2O = Fe(II)-heme o + diphosphate [RHEA:28070]
